Organism: Acaryochloris thomasi RCC1774. Proteins placed by automatic annotation (unreviewed entries).

Sub-pathway: L-leucine from 3-methyl-2-oxobutanoate
Step 1 of 4: 2-isopropylmalate synthase (EC 2.3.3.13). Genes: leuA_5 (C1752_04476, A0A2W1JJR4), leuA_1 (C1752_01703, A0A2W1JJX5)
  3-methyl-2-oxobutanoate + acetyl-CoA + H2O = (2S)-2-isopropylmalate + CoA + H(+) [RHEA:21524]
Step 2 of 4: 3-isopropylmalate dehydratase (EC 4.2.1.33). Genes: leuC_2 (C1752_04035, A0A2W1JDW7), leuD1_1 (C1752_01036, A0A2W1K4S3)
  (2R,3S)-3-isopropylmalate = (2S)-2-isopropylmalate [RHEA:32287]
Step 3 of 4: 3-isopropylmalate dehydrogenase (EC 1.1.1.85). Genes: leuB_3 (C1752_03186, A0A2W1JGT7), leuB_1 (C1752_00437, A0A2W1JP64)
  (2R,3S)-3-isopropylmalate + NAD(+) = 4-methyl-2-oxopentanoate + CO2 + NADH [RHEA:32271]
Step 4 of 4: branched-chain-amino-acid transaminase (EC 2.6.1.42). Genes: ilvE_1 (C1752_02857, A0A2W1JHJ2)
  L-isoleucine + 2-oxoglutarate = (S)-3-methyl-2-oxopentanoate + L-glutamate [RHEA:24801]
  L-leucine + 2-oxoglutarate = 4-methyl-2-oxopentanoate + L-glutamate [RHEA:18321]
  L-valine + 2-oxoglutarate = 3-methyl-2-oxobutanoate + L-glutamate [RHEA:24813]
Step 4 of 4: branched-chain-amino-acid transaminase (EC 2.6.1.42). Genes: ilvE_2 (C1752_04488, A0A2W1JD33)
  L-valine + 2-oxoglutarate = 3-methyl-2-oxobutanoate + L-glutamate [RHEA:24813]
  L-isoleucine + 2-oxoglutarate = (S)-3-methyl-2-oxopentanoate + L-glutamate [RHEA:24801]
  L-leucine + 2-oxoglutarate = 4-methyl-2-oxopentanoate + L-glutamate [RHEA:18321]

Pathway: L-leucine biosynthesis (amino-acid biosynthesis) in Acaryochloris thomasi RCC1774.
